EMBL GEMs Oceanobacillus sojae SK 2: Arginine and proline metabolism
Organism: Oceanobacillus sojae SK 2
22 reactions and 22 genes.
The model file names no subsystems; reactions are grouped by the subsystem or pathway that their identifiers have in BiGG, VMH, KEGG or MetaCyc, so a group may be only a fragment of its pathway.

reaction | equation | compartment | EC | gene rule | PMID
Acetylornithine transaminase | N2-Acetyl-L-ornithine + 2-Oxoglutarate <=> N-Acetyl-L-glutamate 5-semialdehyde + L-Glutamate | cytosol | 2.6.1.11 | WP_077603372.1 | -
N-acetyl-g-glutamyl-phosphate reductase | N-Acetyl-L-glutamate 5-semialdehyde + NADP+ + Phosphate <=> N-Acetyl-L-glutamyl 5-phosphate + H+ + NADPH | cytosol | 1.2.1.38 | WP_077603375.1 | -
N-acetylglutamate synthase | Acetyl-CoA + L-Glutamate => N-Acetyl-L-glutamate + CoA + H+ | cytosol | 2.3.1.1 | WP_077603374.1 | -
Acetylglutamate kinase | N-Acetyl-L-glutamate + ATP => N-Acetyl-L-glutamyl 5-phosphate + ADP | cytosol | 2.7.2.8 | WP_077603373.1 | -
Glutamate 5-kinase | ATP + L-Glutamate => ADP + L-Glutamate 5-phosphate | cytosol | 2.7.2.11 | WP_077603395.1 | -
Glutamate-5-semialdehyde dehydrogenase | L-Glutamate 5-phosphate + H+ + NADPH => L-Glutamate 5-semialdehyde + NADP+ + Phosphate | cytosol | 1.2.1.41 | WP_077603394.1 | -
L-glutamate 5-semialdehyde dehydratase (spontaneous) | L-Glutamate 5-semialdehyde => 1-Pyrroline-5-carboxylate + H+ + H2O | cytosol | - | none (spontaneous) | -
1-pyrroline-5-carboxylate dehydrogenase | 1-Pyrroline-5-carboxylate + 2 H2O + NAD+ => L-Glutamate + H+ + NADH | cytosol | 1.5.1.12 | WP_077603267.1 | -
Pyrroline-5-carboxylate reductase | 1-Pyrroline-5-carboxylate + 2 H+ + NADPH => NADP+ + L-Proline | cytosol | 1.5.1.2 | WP_077602804.1 | -
Proline dehydrogenase | FAD + L-Proline => 1-Pyrroline-5-carboxylate + FADH2 + H+ | cytosol | 1.5.99.8 | WP_077603266.1 | -
Agmatinase | Agmatine + H2O => Putrescine + Urea | cytosol | 3.5.3.11 | WP_077604453.1 | -
Putrescine Transaminase | 2-Oxoglutarate + Putrescine => 4-Aminobutanal + L-Glutamate | cytosol | 2.6.1.82 | - | -
Aminobutyraldehyde dehydrogenase | 4-Aminobutanal + H2O + NAD+ => 4-Aminobutanoate + 2 H+ + NADH | cytosol | 1.2.1.3 | WP_077601804.1 or WP_077603096.1 | -
4-aminobutyrate transaminase | 4-Aminobutanoate + 2-Oxoglutarate => L-Glutamate + Succinic semialdehyde | cytosol | 2.6.1.19 | WP_077603372.1 | -
Succinate-semialdehyde dehydrogenase (NAD) | H2O + NAD+ + Succinic semialdehyde => 2 H+ + NADH + Succinate | cytosol | 1.2.1.24 | WP_077600889.1 or WP_077601804.1 | -
Succinate-semialdehyde dehydrogenase (NADP) | H2O + NADP+ + Succinic semialdehyde => 2 H+ + NADPH + Succinate | cytosol | 1.2.1.79 | WP_077600889.1 or WP_077601804.1 or WP_077605011.1 | -
Aminopeptidase (pro-gly) | H2O + L-Prolinylglycine => Glycine + L-Proline | cytosol | - | WP_077601278.1 or WP_077603099.1 | -
Argininosuccinate synthase | L-Aspartate + ATP + L-Citrulline => AMP + N(omega)-(L-Arginino)succinate + H+ + Diphosphate | cytosol | 6.3.4.5 | WP_077602404.1 | -
Argininosuccinate lyase | N(omega)-(L-Arginino)succinate <=> L-Arginine + Fumarate | cytosol | 4.3.2.1 | WP_077602403.1 | -
Carbamoyl-phosphate synthase (glutamine-hydrolysing) | 2 ATP + L-Glutamine + H2O + Bicarbonate => 2 ADP + Carbamoyl phosphate + L-Glutamate + 2 H+ + Phosphate | cytosol | 6.3.5.5 | WP_077601105.1 and WP_077601106.1 | -
Ornithine cyclodeaminase | Ornithine => Ammonium + L-Proline | cytosol | 4.3.1.12 | WP_077602626.1 | -
Ornithine transaminase | 2-Oxoglutarate + Ornithine => L-Glutamate + L-Glutamate 5-semialdehyde | cytosol | 2.6.1.13 | WP_077600869.1 | -